Aliivibrio_sp__A26_bc70__testmultiplegenomes_RAST_fbamodel_SEED_model (TheMEMOLab/SalmonMicrobialGenomeAtlas_SMGA): Ubiquinone and other terpenoid-quinone biosynthesis
Organism: Aliivibrio sp.
17 reactions and 17 genes.
The model file names no subsystems; reactions are grouped by the subsystem or pathway that their identifiers have in BiGG, VMH, KEGG or MetaCyc, so a group may be only a fragment of its pathway.

1. L-Tyrosine:2-oxoglutarate aminotransferase, EC 2.6.1.1, 2.6.1.5, 2.6.1.57
   2-Oxoglutarate + L-Tyrosine <-> L-Glutamate + p-hydroxyphenylpyruvate  (cytosol_0)
   Genes: (Aliivibrio_sp._A26_bc70__testmultiplegenomes.RAST.CDS.1294 or Aliivibrio_sp._A26_bc70__testmultiplegenomes.RAST.CDS.3076) or Aliivibrio_sp._A26_bc70__testmultiplegenomes.RAST.CDS.1836

2. chorismate pyruvate-lyase (4-hydroxybenzoate-forming), EC 4.1.3.40
   Chorismate -> Pyruvate + 4-Hydroxybenzoate  (cytosol_0)
   Genes: Aliivibrio_sp._A26_bc70__testmultiplegenomes.RAST.CDS.239

3. solanesyl-diphosphate:4-hydroxybenzoate nonaprenyltransferase, EC 2.5.1.39
   4-Hydroxybenzoate + Solanesyl diphosphate -> PPi + H+ + Nonaprenyl-4-hydroxybenzoate  (cytosol_0)
   Genes: Aliivibrio_sp._A26_bc70__testmultiplegenomes.RAST.CDS.240

4. all trans octaprenyl diphosphate 4 hydroxybenzoate 3 octaprenyltransferase, EC 2.5.1.-, 2.5.1.39
   4-Hydroxybenzoate + Farnesylfarnesylgeraniol -> PPi + H+ + 3-Octaprenyl-4-hydroxybenzoate  (cytosol_0)
   Genes: Aliivibrio_sp._A26_bc70__testmultiplegenomes.RAST.CDS.240

5. 3 octaprenyl 4 hydroxybenzoate carboxy lyase, EC 4.1.1.-
   H+ + 3-Octaprenyl-4-hydroxybenzoate -> CO2 + 2-Octaprenylphenol  (cytosol_0)
   Genes: Aliivibrio_sp._A26_bc70__testmultiplegenomes.RAST.CDS.54

6. rxn03394, EC 1.14.13.-
   NADPH + O2 + H+ + 2-Octaprenylphenol -> H2O + NADP + 2-Octaprenyl-6-hydroxyphenol  (cytosol_0)
   Genes: Aliivibrio_sp._A26_bc70__testmultiplegenomes.RAST.CDS.615

7. S adenosyl L methionine 3 all trans octaprenylbenzene 1 2 diol 2 O methyltransferase, EC 2.1.1.222
   S-Adenosyl-L-methionine + 2-Octaprenyl-6-hydroxyphenol <-> S-Adenosyl-homocysteine + H+ + 2-Octaprenyl-6-methoxyphenol  (cytosol_0)
   Genes: Aliivibrio_sp._A26_bc70__testmultiplegenomes.RAST.CDS.1647 or Aliivibrio_sp._A26_bc70__testmultiplegenomes.RAST.CDS.1647

8. 3-demethylubiquinone-9 3-o-methyltransferase, EC 2.1.1.64
   S-Adenosyl-L-methionine + 2-Octaprenyl-3-methyl-5-hydroxy-6-methoxy-1,4-benzoquinone <-> S-Adenosyl-homocysteine + H+ + Ubiquinone-8  (cytosol_0)
   Genes: Aliivibrio_sp._A26_bc70__testmultiplegenomes.RAST.CDS.1647 or Aliivibrio_sp._A26_bc70__testmultiplegenomes.RAST.CDS.1647

9. rxn03396, EC 1.14.13.-
   NADPH + O2 + 2-Octaprenyl-6-methoxyphenol -> H2O + NADP + H+ + 2-Octaprenyl-6-methoxy-1,4-benzoquinone  (cytosol_0)
   Genes: Aliivibrio_sp._A26_bc70__testmultiplegenomes.RAST.CDS.614

10. rxn03397_c0, EC 2.1.1.201
   S-Adenosyl-L-methionine + 2-Octaprenyl-6-methoxy-1,4-benzoquinone -> S-Adenosyl-homocysteine + H+ + 2-Octaprenyl-3-methyl-6-methoxy-1,4-benzoquinone  (cytosol_0)
   Genes: Aliivibrio_sp._A26_bc70__testmultiplegenomes.RAST.CDS.67

11. 2 Octaprenyl 3 methyl 6 methoxy 1 4 benzoquinone NADPH2 oxygen oxidoreductase, EC 1.14.13.-
   NADPH + O2 + H+ + 2-Octaprenyl-3-methyl-6-methoxy-1,4-benzoquinone -> H2O + NADP + 2-Octaprenyl-3-methyl-5-hydroxy-6-methoxy-1,4-benzoquinone  (cytosol_0)
   Genes: Aliivibrio_sp._A26_bc70__testmultiplegenomes.RAST.CDS.2102

12. Chorismate hydroxymutase, EC 5.4.4.2, 5.4.99.6
   Chorismate <-> Isochorismate  (cytosol_0)
   Genes: Aliivibrio_sp._A26_bc70__testmultiplegenomes.RAST.CDS.1022 or Aliivibrio_sp._A26_bc70__testmultiplegenomes.RAST.CDS.1022

13. 2 succinyl 5 enolpyruvyl 6 hydroxy 3 cyclohexene 1 carboxylate synthase, EC 2.2.1.9
   2-Oxoglutarate + H+ + Isochorismate -> CO2 + 2-Succinyl-5-enolpyruvyl-6-hydroxy-3-cyclohexene-1-carboxylate  (cytosol_0)
   Genes: Aliivibrio_sp._A26_bc70__testmultiplegenomes.RAST.CDS.1023

14. 2-succinyl-6-hydroxy-2,4-cyclohexadiene-1-carboxylate synthase, EC 4.2.99.20
   2-Succinyl-5-enolpyruvyl-6-hydroxy-3-cyclohexene-1-carboxylate -> Pyruvate + SHCHC  (cytosol_0)
   Genes: Aliivibrio_sp._A26_bc70__testmultiplegenomes.RAST.CDS.1024

15. 1R 6R 6 hydroxy 2 succinylcyclohexa 2 4 diene 1 carboxylate hydrolyase 2 succinylbenzoate forming, EC 4.2.1.113
   SHCHC -> H2O + Succinylbenzoate  (cytosol_0)
   Genes: Aliivibrio_sp._A26_bc70__testmultiplegenomes.RAST.CDS.1026

16. O-Succinylbenzoate:CoA ligase (AMP-forming), EC 6.2.1.26
   ATP + CoA + Succinylbenzoate -> PPi + AMP + H+ + Succinylbenzoyl-CoA  (cytosol_0)
   Genes: Aliivibrio_sp._A26_bc70__testmultiplegenomes.RAST.CDS.1027

17. 4 2 carboxyphenyl 4 oxobutanoyl CoA dehydratase cyclizing, EC 4.1.3.36
   H+ + Succinylbenzoyl-CoA -> H2O + 1,4-Dihydroxy-2-naphthoyl-CoA  (cytosol_0)
   Genes: Aliivibrio_sp._A26_bc70__testmultiplegenomes.RAST.CDS.1025

Genes: Aliivibrio_sp._A26_bc70__testmultiplegenomes.RAST.CDS.1647, Aliivibrio_sp._A26_bc70__testmultiplegenomes.RAST.CDS.240, Aliivibrio_sp._A26_bc70__testmultiplegenomes.RAST.CDS.67, Aliivibrio_sp._A26_bc70__testmultiplegenomes.RAST.CDS.1024, Aliivibrio_sp._A26_bc70__testmultiplegenomes.RAST.CDS.1294, Aliivibrio_sp._A26_bc70__testmultiplegenomes.RAST.CDS.3076, Aliivibrio_sp._A26_bc70__testmultiplegenomes.RAST.CDS.1836, Aliivibrio_sp._A26_bc70__testmultiplegenomes.RAST.CDS.239, Aliivibrio_sp._A26_bc70__testmultiplegenomes.RAST.CDS.2102, Aliivibrio_sp._A26_bc70__testmultiplegenomes.RAST.CDS.54, Aliivibrio_sp._A26_bc70__testmultiplegenomes.RAST.CDS.1023, Aliivibrio_sp._A26_bc70__testmultiplegenomes.RAST.CDS.1025, Aliivibrio_sp._A26_bc70__testmultiplegenomes.RAST.CDS.615, Aliivibrio_sp._A26_bc70__testmultiplegenomes.RAST.CDS.1027, Aliivibrio_sp._A26_bc70__testmultiplegenomes.RAST.CDS.1022, Aliivibrio_sp._A26_bc70__testmultiplegenomes.RAST.CDS.1026, Aliivibrio_sp._A26_bc70__testmultiplegenomes.RAST.CDS.614